Folate biosynthesis - Stenotrophomonas geniculata
KEGG pathway sgen00790
Organism: Stenotrophomonas geniculata (Prokaryotes > Bacteria > other Gammaproteobacteria > Stenotrophomonas)
Projected from a reference pathway through KEGG orthologs, so not all of it need apply to this organism.
Class: Metabolism > Metabolism of cofactors and vitamins

## Tetrahydrofolate biosynthesis, GTP => THF (module M00126, complete in this genome)
Step 1: GTP => Formamidopyrimidine nucleoside triphosphate. GTP + H2O <=> Formamidopyrimidine nucleoside triphosphate (R00428, EC 3.5.4.16). Catalysed by GTP cyclohydrolase IA: folE (RKE57_20950).
Step 2: Formamidopyrimidine nucleoside triphosphate => 2,5-Diaminopyrimidine nucleoside triphosphate. Formamidopyrimidine nucleoside triphosphate + H2O <=> 2,5-Diaminopyrimidine nucleoside triphosphate + Formate (R05046, EC 3.5.4.16). Catalysed by GTP cyclohydrolase IA: folE.
Step 3: 2,5-Diaminopyrimidine nucleoside triphosphate <=> 2,5-Diamino-6-(5'-triphosphoryl-3',4'-trihydroxy-2'-oxopentyl)-amino-4-oxopyrimidine (R05048, EC 3.5.4.16). Catalysed by GTP cyclohydrolase IA: folE.
Step 4: 2,5-Diamino-6-(5'-triphosphoryl-3',4'-trihydroxy-2'-oxopentyl)-amino-4-oxopyrimidine => 7,8-Dihydroneopterin 3'-triphosphate. 7,8-Dihydroneopterin 3'-triphosphate + H2O <=> 2,5-Diamino-6-(5'-triphosphoryl-3',4'-trihydroxy-2'-oxopentyl)-amino-4-oxopyrimidine (R04639, EC 3.5.4.16). Catalysed by GTP cyclohydrolase IA: folE.
Step 5: 7,8-Dihydroneopterin 3'-triphosphate => Dihydroneopterin phosphate. Reaction R04638. No gene is listed for this step.
Step 6: Dihydroneopterin phosphate => 7,8-Dihydroneopterin. Reaction R04621. No gene is listed for this step.
- Alternative to steps 5-6: 7,8-Dihydroneopterin 3'-triphosphate => 7,8-Dihydroneopterin. 7,8-Dihydroneopterin 3'-triphosphate + 3 H2O <=> 7,8-Dihydroneopterin + 3 Orthophosphate (R04620, EC 3.1.3.1). Catalysed by alkaline phosphatase: RKE57_15080, RKE57_18895; alkaline phosphatase D: RKE57_08000, family, RKE57_13790.
Step 7: 7,8-Dihydroneopterin => 6-(Hydroxymethyl)-7,8-dihydropterin. 7,8-Dihydroneopterin <=> Glycolaldehyde + 6-(Hydroxymethyl)-7,8-dihydropterin (R03504, EC 4.1.2.25). Catalysed by 7,8-dihydroneopterin aldolase/epimerase/oxygenase: folB (RKE57_01550).
Step 8: 6-(Hydroxymethyl)-7,8-dihydropterin => 6-Hydroxymethyl-7,8-dihydropterin diphosphate. ATP + 6-(Hydroxymethyl)-7,8-dihydropterin <=> AMP + 6-Hydroxymethyl-7,8-dihydropterin diphosphate (R03503, EC 2.7.6.3). Catalysed by 2-amino-4-hydroxy-6-hydroxymethyldihydropteridine diphosphokinase: folK (RKE57_08135), folK (RKE57_17895).
Step 9: From the product of step 7: 6-(Hydroxymethyl)-7,8-dihydropterin => Dihydropteroate. 6-(Hydroxymethyl)-7,8-dihydropterin + 4-Aminobenzoate <=> Dihydropteroate + H2O (R03066, EC 2.5.1.15). Catalysed by dihydropteroate synthase: folP (RKE57_07870).
Step 10: From the product of step 8: 6-Hydroxymethyl-7,8-dihydropterin diphosphate => Dihydropteroate. 6-Hydroxymethyl-7,8-dihydropterin diphosphate + 4-Aminobenzoate <=> Diphosphate + Dihydropteroate (R03067, EC 2.5.1.15). Catalysed by dihydropteroate synthase: folP.
Step 11: Dihydropteroate => Dihydrofolate. ATP + Dihydropteroate + L-Glutamate <=> ADP + Orthophosphate + Dihydrofolate (R02237, EC 6.3.2.12, 6.3.2.17). Catalysed by dihydrofolate synthase / folylpolyglutamate synthase: folC (RKE57_03920).
Step 12: Dihydrofolate <=> Tetrahydrofolate. Tetrahydrofolate + NAD+ <=> Dihydrofolate + NADH + H+ (R00936, EC 1.5.1.3). Catalysed by dihydrofolate reductase: RKE57_03210. Alternatively: Tetrahydrofolate + NADP+ <=> Dihydrofolate + NADPH + H+ (R00939, EC 1.5.1.3). Catalysed by dihydrofolate reductase: RKE57_03210.

## PreQ1 biosynthesis, GTP => 7-Aminomethyl-7-deazaguanine (module M00988, complete in this genome)
Step 1: GTP => Formamidopyrimidine nucleoside triphosphate. Reaction R00428 (folE), as in step 1 of module M00126.
Step 2: Formamidopyrimidine nucleoside triphosphate => 2,5-Diaminopyrimidine nucleoside triphosphate. Reaction R05046 (folE), as in step 2 of module M00126.
Step 3: 2,5-Diaminopyrimidine nucleoside triphosphate => 2,5-Diamino-6-(5'-triphosphoryl-3',4'-trihydroxy-2'-oxopentyl)-amino-4-oxopyrimidine. Reaction R05048 (folE), as in step 3 of module M00126.
Step 4: 2,5-Diamino-6-(5'-triphosphoryl-3',4'-trihydroxy-2'-oxopentyl)-amino-4-oxopyrimidine => 7,8-Dihydroneopterin 3'-triphosphate. Reaction R04639 (folE), as in step 4 of module M00126.
Step 5: 7,8-Dihydroneopterin 3'-triphosphate => 6-Carboxy-5,6,7,8-tetrahydropterin. 7,8-Dihydroneopterin 3'-triphosphate + H2O <=> 6-Carboxy-5,6,7,8-tetrahydropterin + Acetaldehyde + Triphosphate (R09959, EC 4.1.2.50). Catalysed by 6-pyruvoyltetrahydropterin/6-carboxytetrahydropterin synthase: queD (RKE57_02255).
Step 6: 6-Carboxy-5,6,7,8-tetrahydropterin => 7-Carboxy-7-carbaguanine. 6-Carboxy-5,6,7,8-tetrahydropterin <=> 7-Carboxy-7-carbaguanine + Ammonia (R10002, EC 4.3.99.3). Catalysed by 7-carboxy-7-deazaguanine synthase: queE (RKE57_16255).
Step 7: 7-Carboxy-7-carbaguanine => 7-Cyano-7-carbaguanine. 2 ATP + Ammonia + 7-Carboxy-7-carbaguanine <=> 2 AMP + 2 Diphosphate + 7-Cyano-7-carbaguanine (R09978, EC 6.3.4.20). Catalysed by 7-cyano-7-deazaguanine synthase: queC (RKE57_16250).
Step 8: 7-Cyano-7-carbaguanine => 7-Aminomethyl-7-carbaguanine. 7-Aminomethyl-7-carbaguanine + 2 NADP+ <=> 7-Cyano-7-carbaguanine + 2 NADPH + 2 H+ (R07605, EC 1.7.1.13). Catalysed by 7-cyano-7-deazaguanine reductase: queF (RKE57_19120).

## Molybdenum cofactor biosynthesis, GTP => molybdenum cofactor (module M00880, partly present)
Step 1: GTP => (8S)-3',8-Cyclo-7,8-dihydroguanosine 5'-triphosphate. GTP + S-Adenosyl-L-methionine + Reduced acceptor <=> (8S)-3',8-Cyclo-7,8-dihydroguanosine 5'-triphosphate + 5'-Deoxyadenosine + L-Methionine + Acceptor (R09394, EC 4.1.99.22). Catalysed by GTP 3',8-cyclase: moaA (RKE57_11955).
Step 2: (8S)-3',8-Cyclo-7,8-dihydroguanosine 5'-triphosphate => Precursor Z. (8S)-3',8-Cyclo-7,8-dihydroguanosine 5'-triphosphate + H2O <=> Precursor Z + Diphosphate (R11372, EC 4.6.1.17). Catalysed by cyclic pyranopterin monophosphate synthase: moaCB (RKE57_11950).
Step 3: Precursor Z => Molybdopterin. Precursor Z + 2 Thiocarboxy-[sulfur-carrier protein] <=> Molybdopterin + 2 Sulfur-carrier protein (R09395, EC 2.8.1.12). Catalysed by molybdopterin synthase catalytic subunit: RKE57_11935.
Step 4: Molybdopterin => Adenylated molybdopterin. Reaction R09726. No gene is listed for this step.
Step 5: Adenylated molybdopterin => Molybdoenzyme molybdenum cofactor. Adenylated molybdopterin + Molybdate <=> Molybdoenzyme molybdenum cofactor + AMP + H2O (R09735, EC 2.10.1.1). Catalysed by molybdopterin molybdotransferase: RKE57_11945.

## Further reactions
- GTP => 2,5-Diamino-6-(5-phospho-D-ribosylamino)pyrimidin-4(3H)-one. GTP + 4 H2O <=> Formate + 2,5-Diamino-6-(5-phospho-D-ribosylamino)pyrimidin-4(3H)-one + 2 Orthophosphate (R00425, EC 3.5.4.25). Catalysed by GTP cyclohydrolase II: ribA (RKE57_18590); 3,4-dihydroxy 2-butanone 4-phosphate synthase / GTP cyclohydrolase II: ribB (RKE57_02745).
- 7,8-Dihydroneopterin 3'-triphosphate => 6-Pyruvoyltetrahydropterin. 7,8-Dihydroneopterin 3'-triphosphate <=> 6-Pyruvoyltetrahydropterin + Triphosphate (R04286, EC 4.2.3.12). Catalysed by 6-pyruvoyltetrahydropterin/6-carboxytetrahydropterin synthase: queD.
- 7,8-Dihydroneopterin => 7,8-Dihydroxanthopterin. 7,8-Dihydroneopterin + Oxygen <=> 7,8-Dihydroxanthopterin + Formate + Glycolaldehyde (R11037, EC 1.13.11.81). Catalysed by 7,8-dihydroneopterin aldolase/epimerase/oxygenase: folB.
- 7,8-Dihydroneopterin <=> 7,8-Dihydromonapterin (R11073, EC 5.1.99.8). Catalysed by 7,8-dihydroneopterin aldolase/epimerase/oxygenase: folB.
- Dihydrofolate <=> Folate. Dihydrofolate + NAD+ <=> Folate + NADH + H+ (R02235, EC 1.5.1.3). Catalysed by dihydrofolate reductase: RKE57_03210.
- Folate => Tetrahydrofolate. Tetrahydrofolate + 2 NAD+ <=> Folate + 2 NADH + 2 H+ (R00937, EC 1.5.1.3). Catalysed by dihydrofolate reductase: RKE57_03210.
- Tetrahydrofolate <=> THF-L-glutamate. ATP + Tetrahydrofolate + L-Glutamate <=> ADP + Orthophosphate + THF-L-glutamate (R00942, EC 6.3.2.17). Catalysed by dihydrofolate synthase / folylpolyglutamate synthase: folC.
- Folate => Tetrahydrofolate. Tetrahydrofolate + 2 NADP+ <=> Folate + 2 NADPH + 2 H+ (R00940, EC 1.5.1.3). Catalysed by dihydrofolate reductase: RKE57_03210.
- Dihydrofolate <=> Folate. Dihydrofolate + NADP+ <=> Folate + NADPH + H+ (R02236, EC 1.5.1.3). Catalysed by dihydrofolate reductase: RKE57_03210.
- Tetrahydrobiopterin => 4a-Hydroxytetrahydrobiopterin. L-Phenylalanine + Tetrahydrobiopterin + Oxygen <=> L-Tyrosine + 4a-Hydroxytetrahydrobiopterin (R07211, EC 1.14.16.1). Catalysed by phenylalanine-4-hydroxylase: phhA (RKE57_00020).
- 4a-Hydroxytetrahydrobiopterin => Dihydrobiopterin. 4a-Hydroxytetrahydrobiopterin <=> Dihydrobiopterin + H2O (R04734, EC 4.2.1.96). Catalysed by 4a-hydroxytetrahydrobiopterin dehydratase: RKE57_13995.
- 7,8-Dihydrobiopterin => Tetrahydrobiopterin. Tetrahydrobiopterin + NADP+ <=> 7,8-Dihydrobiopterin + NADPH + H+ (R11765, EC 1.5.1.3, 1.5.1.33). Catalysed by dihydrofolate reductase: RKE57_03210; pteridine reductase: RKE57_17890.
- Molybdoenzyme molybdenum cofactor => Guanylyl molybdenum cofactor. Molybdoenzyme molybdenum cofactor + GTP <=> Guanylyl molybdenum cofactor + Diphosphate (R11581, EC 2.7.7.77). Catalysed by molybdenum cofactor guanylyltransferase: RKE57_11930.
- Molybdoenzyme molybdenum cofactor => Cytidylyl molybdenum cofactor. Molybdoenzyme molybdenum cofactor + CTP <=> Cytidylyl molybdenum cofactor + Diphosphate (R11582, EC 2.7.7.76). Catalysed by molybdenum cofactor cytidylyltransferase: RKE57_10660.
- Biopterin => Tetrahydrobiopterin. Tetrahydrobiopterin + 2 NADP+ <=> Biopterin + 2 NADPH + 2 H+ (R01812, EC 1.5.1.33). Catalysed by pteridine reductase: RKE57_17890.
- Biopterin => 7,8-Dihydrobiopterin. 7,8-Dihydrobiopterin + NADP+ <=> Biopterin + NADPH + H+ (R12644, EC 1.5.1.33). Catalysed by pteridine reductase: RKE57_17890.
- Chorismate => 4-Amino-4-deoxychorismate. Chorismate + 2 L-Glutamine + H2O <=> 4-Amino-4-deoxychorismate + 2 L-Glutamate + Ammonia (R12939, EC 2.6.1.123). Catalysed by 4-amino-4-deoxychorismate synthase (2-amino-4-deoxychorismate-forming) component I: RKE57_04325.
- THF-polyglutamate <=> THF-polyglutamate. ATP + THF-polyglutamate(n) + L-Glutamate <=> ADP + Orthophosphate + THF-polyglutamate(n+1) (R04241, EC 6.3.2.17). Catalysed by dihydrofolate synthase / folylpolyglutamate synthase: folC.

## Other genes on the map
- [EC:3.1.3.1]

## Compounds on the reference map, across all species
GTP; Tetrahydrofolate; 5-Phospho-alpha-D-ribose 1-diphosphate; 4-Hydroxybenzoate; Chorismate; Glycolaldehyde; Dihydrobiopterin; Tetrahydrobiopterin; Dihydrofolate; Folate; 4-Aminobenzoate; Sepiapterin; Dihydropteroate; 5,6,7,8-Tetrahydromethanopterin; 6-(Hydroxymethyl)-7,8-dihydropterin; 2,5-Diamino-6-(5-phospho-D-ribosylamino)pyrimidin-4(3H)-one; Pyrimidodiazepine; 7,8-Dihydrobiopterin; THF-polyglutamate; 6-Pyruvoyltetrahydropterin; 6-Lactoyl-5,6,7,8-tetrahydropterin; 6-Hydroxymethyl-7,8-dihydropterin diphosphate; 7,8-Dihydroneopterin; 7,8-Dihydroneopterin 3'-triphosphate; Formamidopyrimidine nucleoside triphosphate; 2,5-Diaminopyrimidine nucleoside triphosphate; Molybdopterin; Dihydroneopterin phosphate; Neopterin; 7,8-Dihydromethanopterin; 2,5-Diamino-6-(5'-triphosphoryl-3',4'-trihydroxy-2'-oxopentyl)-amino-4-oxopyrimidine; Biopterin; THF-L-glutamate; 4-Amino-4-deoxychorismate; 4a-Hydroxytetrahydrobiopterin; 7-Cyano-7-carbaguanine; 7-Aminomethyl-7-carbaguanine; Molybdoenzyme molybdenum cofactor; Precursor Z; Tetrahydrosarcinapterin; Adenylated molybdopterin; Guanylyl molybdenum cofactor; 6-Carboxy-5,6,7,8-tetrahydropterin; 7-Carboxy-7-carbaguanine; L-threo-Tetrahydrobiopterin; 4-(beta-D-Ribofuranosyl)aniline 5'-phosphate; N-[(7,8-Dihydropterin-6-yl)methyl]-4-(beta-D-ribofuranosyl)aniline 5'-phosphate; 7,8-Dihydroneopterin 2'-phosphate; 7,8-Dihydroneopterin 2',3'-cyclic phosphate; 5,6,7,8-Tetrahydromonapterin; 7,8-Dihydromonapterin; 7,8-Dihydroxanthopterin; 7,8-Dihydromonapterin 3'-triphosphate; 4-(beta-D-Ribofuranosyl)phenol 5'-phosphate; (8S)-3',8-Cyclo-7,8-dihydroguanosine 5'-triphosphate; Cytidylyl molybdenum cofactor; Thio-molybdenum cofactor; 6-(1'-Hydroxy-2'-oxopropyl)-tetrahydropterin

## Modules complete in this genome
- Tetrahydrofolate biosynthesis, GTP => THF (M00126)
- PreQ1 biosynthesis, GTP => 7-Aminomethyl-7-deazaguanine (M00988)

## Related pathways
- Purine metabolism; Benzoate degradation; Phenylalanine, tyrosine and tryptophan biosynthesis; One carbon pool by folate; Methane metabolism
